Pentose phosphate pathway in Bacillus zhangzhouensis

Class: Carbohydrate degradation. Proteins placed by automatic annotation (unreviewed entries).

Sub-pathway: D-glyceraldehyde 3-phosphate and beta-D-fructose 6-phosphate from D-ribose 5-phosphate and D-xylulose 5-phosphate (non-oxidative stage)
Step 2 of 3: transaldolase (EC 2.2.1.2). Genes: tal (BA70_10530, A0A081LE83)
  D-sedoheptulose 7-phosphate + D-glyceraldehyde 3-phosphate = D-erythrose 4-phosphate + beta-D-fructose 6-phosphate [RHEA:17053]

Sub-pathway: D-ribulose 5-phosphate from D-glucose 6-phosphate (oxidative stage)
Step 1 of 3: glucose-6-phosphate dehydrogenase (NADP(+)) (EC 1.1.1.49); glucose-6-phosphate dehydrogenase [NAD(P)(+)] (EC 1.1.1.363). Genes: zwf (BA70_16075, A0A081LD70)
  D-glucose 6-phosphate + NADP(+) = 6-phospho-D-glucono-1,5-lactone + NADPH + H(+) [RHEA:15841]
Step 3 of 3: phosphogluconate dehydrogenase (NADP(+)-dependent, decarboxylating) (EC 1.1.1.44). Genes: BA70_16035 (A0A081LD63)
  6-phospho-D-gluconate + NADP(+) = D-ribulose 5-phosphate + CO2 + NADPH [RHEA:10116]
